L-methionine biosynthesis via salvage pathway in Streptomyces fagopyri

Class: Amino-acid biosynthesis. Proteins placed by automatic annotation (unreviewed entries).

Sub-pathway: L-methionine from S-methyl-5-thio-alpha-D-ribose 1-phosphate
Step 1 of 6: S-methyl-5-thioribose-1-phosphate isomerase (EC 5.3.1.23). Genes: mtnA (GFH48_24530, A0A5Q0LG25)
  5-(methylsulfanyl)-alpha-D-ribose 1-phosphate = 5-(methylsulfanyl)-D-ribulose 1-phosphate [RHEA:19989]
